RNA biosynthesis > RNA polymerase II-dependent transcription > transcription co-activation > TFIId complex > component SPT3/TAF13
Quercus lobata, MapMan bin assignment (PLAZA 5.0)

Identifier: 15.3.4.2.8
Parent bin: RNA biosynthesis > RNA polymerase II-dependent transcription > transcription co-activation > TFIId complex

Genes assigned to this bin (2):
- LOC115972454 (transcription initiation factor TFIID subunit 13-like)
- LOC115976883 (transcription initiation factor TFIID subunit 13-like)
